# RNA biosynthesis > RNA polymerase II-dependent transcription > transcription initiation > SNAP snRNA transcription factor complex > component SNAPC1

Organism: Vaccinium macrocarpon
Source: MapMan bin assignment (PLAZA 5.0)

Genes assigned to this bin (2):
- vmacro07719
- vmacro15378

Identifier: 15.3.3.7.1
Parent bin: RNA biosynthesis > RNA polymerase II-dependent transcription > transcription initiation > SNAP snRNA transcription factor complex
